Starch and sucrose metabolism in Zobellia uliginosa MAR 2009 138
Subsystem of EMBL GEMs Zobellia uliginosa MAR 2009 138, a genome-scale metabolic model of Zobellia uliginosa MAR 2009 138. It holds 3 reactions and 4 genes.
The model file names no subsystems; reactions are grouped by the subsystem or pathway that their identifiers have in BiGG, VMH, KEGG or MetaCyc, so a group may be only a fragment of its pathway.

1. Alpha glucosidase, EC 3.2.1.20
   H2O + Maltose -> 2 D-Glucose  (cytosol)
   Genes: WP_038235870.1 or WP_038239863.1

2. Maltose phosphorylase, EC 2.4.1.8
   Maltose + Phosphate -> D-Glucose + Beta D Glucose 1 phosphate  (cytosol)
   Genes: WP_038235872.1

3. Alpha,alpha-trehalase, EC 3.2.1.28
   H2O + Trehalose -> 2 D-Glucose  (extracellular space)
   Genes: WP_038237707.1